Novobiocin biosynthesis - Leptotrichia buccalis
KEGG pathway lba00401
Organism: Leptotrichia buccalis (Prokaryotes > Bacteria > Fusobacteriota > Leptotrichia)
The steps and any description are KEGG's general ones. This genome's genes are matched to them by orthology.
Class: Metabolism > Biosynthesis of other secondary metabolites

[Reactions]
L-Tyrosine <=> 3-(4-Hydroxyphenyl)pyruvate. L-Tyrosine + 2-Oxoglutarate <=> 3-(4-Hydroxyphenyl)pyruvate + L-Glutamate (R00734, EC 2.6.1.1, 2.6.1.9). Catalysed by aspartate aminotransferase: Lebu_1146; histidinol-phosphate aminotransferase: Lebu_1235.
Prephenate => 3-(4-Hydroxyphenyl)pyruvate. Prephenate + NAD+ <=> 3-(4-Hydroxyphenyl)pyruvate + CO2 + NADH + H+ (R01728, EC 1.3.1.12). Catalysed by prephenate dehydrogenase: Lebu_1996.
